Polypeptide chain elongation in Billgrantia montanilacus

Class: Protein biosynthesis. Proteins placed by automatic annotation (unreviewed entries).

Other members. Genes: efp (DU505_02090, A0A368U3Z0)
